DUMP biosynthesis in Psychrosphaera haliotis

Class: Pyrimidine metabolism. Proteins placed by automatic annotation (unreviewed entries).

Sub-pathway: dUMP from dCTP (dUTP route)
Step 1 of 2: dCTP deaminase (EC 3.5.4.13). Genes: dcd (GNP35_06990, A0A6N8FAT3)
  dCTP + H2O + H(+) = dUTP + NH4(+) [RHEA:22680]
